Organism: Canis lupus familiaris

Ligands in cell-cell communication lists:
1. BMP2: listed by ConnectomeDB2025; inferred from the human pair; PMID 15671031, 23029472
2. BMP4: listed by ConnectomeDB2025; inferred from the human pair; PMID 15671031, 23029472
3. BMP5: listed by ConnectomeDB2025; inferred from the human pair; PMID 23029472
4. BMP6: listed by ConnectomeDB2025; inferred from the human pair; PMID 23029472
5. BMP7 (Bone morphogenetic protein 7 (Fragment)): listed by ConnectomeDB2025; inferred from the human pair; PMID 23029472
6. PDCD1LG2: listed by ConnectomeDB2025; inferred from the human pair; PMID 24752301

Receptor: RGMB